Bcl7b
Organism: Rattus norvegicus (translated from human by orthology)
Evidence: text mining, prediction, high-throughput screens or automatic expansion of pathway diagrams; not curated as such by hand
Identifier: A0A9K3Y829

Text-mined or predicted regulation:
- Transcription factors without a cited paper, each regulates transcription of Bcl7b: E2f4 [ARACNe-GTEx, PAZAR, DoRothEA confidence D]; Ets1, Fos, Hnf4a, Tfap2c, Tp53 [PAZAR, DoRothEA confidence D]; Irf9, Sp4, Tead2 [ReMap, DoRothEA confidence D]; Tal1 [ENCODE-proximal]